EMBL GEMs Vitreoscilla filiformis ATCC 15551: Aromatic Acid Breakdown
Organism: Vitreoscilla filiformis ATCC 15551
3 reactions and 1 gene.
The model file names no subsystems; reactions are grouped by the subsystem or pathway that their identifiers have in BiGG, VMH, KEGG or MetaCyc, so a group may be only a fragment of its pathway.

1. HPA permease (3HOXPACt2pp)
   H+ [periplasm] + 3 Hydroxyphenylacetic acid [periplasm] -> H+ [cytosol] + 3 Hydroxyphenylacetic acid [cytosol]

2. HPA monooxygenase (3HPAOX), EC 1.14.14.9
   H+ + NADH + O2 + 3 Hydroxyphenylacetic acid -> H2O + NAD+ + 3-4-Dihydroxyphenylacetate  (cytosol)

3. Phenylacetic acid transport via outer membrane porin (PACt1)
   Phenylacetic acid [extracellular space] <-> Phenylacetic acid [periplasm]
   Genes: WP_089417524.1